Pathway: Cobalamin transport and metabolism - Carassius gibelio (silver crucian carp)
KEGG pathway cgib04980
Organism: Carassius gibelio (silver crucian carp) (Eukaryotes > Animals > Fishes > Cypriniformes)
Derived from the reference map by orthology, which does not show that the pathway is active here.
Class: Organismal Systems > Digestive system

## Interactions and regulation (reference wiring, genes placed by orthology)
- Key: -> activation, -| inhibition, => induced expression, =| repressed expression, --- binding, -+- dissociation, ..> indirect effect, -/- lost interaction, ... state change.
- 127963829 [HCFC1] group (127963829 [HCFC1], 127968024 [HCFC1], 128018967 [HCFC1], 128022305 [HCFC1]) => mmachc
- mmab -> Cob(II)alamin (binding/association)
- Cobamide coenzyme -> mmut
- Cobamide coenzyme --- mmaa
- mmaa --- mmut
- tcn2/128010119 [TCN2] --- Cyanocobalamin/Methylcobalamin/Cobamide coenzyme
- tcn2/128010119 [TCN2] -+- Cyanocobalamin/Methylcobalamin/Cobamide coenzyme
- Hydroxocobalamin/Cyanocobalamin/Methylcobalamin -> mmachc (binding/association)
- Cob(II)alamin --- mmadhca/128019744 [MMADHC]
- Cob(II)alamin -> mmadhca/128019744 [MMADHC] (binding/association)
- mmadhca/128019744 [MMADHC] ... Cob(II)alamin

## Genes
- mtr (128025592): methionine synthase isoform X1 [K00548; EC 2.1.1.13]
- mmab (128013238): corrinoid adenosyltransferase [K00798; EC 2.5.1.17]
- mmut (127984270): methylmalonyl-CoA mutase, mitochondrial [K01847; EC 5.4.99.2]
- abcd4 (127945927): ATP-binding cassette sub-family D member 4 isoform X1 [K05678; EC 7.6.2.8]
- mmaa (127948322): GTPase [K07588; EC 3.6.5.-]
- prdx2 (127949034): peroxiredoxin-2 [K13279; EC 1.11.1.24]
- prdx1 (127950338): peroxiredoxin-1 [K13279; EC 1.11.1.24]
- 128020764: peroxiredoxin-1-like [K13279; EC 1.11.1.24]
- 128025518: peroxiredoxin-1 [K13279; EC 1.11.1.24]
- lmbrd1 (127970555): lysosomal cobalamin transport escort protein LMBD1 [K14617]
- mmachc (127984375): cyanocobalamin reductase (cyanide-eliminating) / alkylcobalamin dealkylase [K14618; EC 1.16.1.6, 2.5.1.151]
- tcn2 (127958510): transcobalamin-2 [K14619]
- 128010119: transcobalamin-2-like [K14619]
- 127963829: host cell factor 1-like [K14966]
- 127968024: host cell factor 1-like [K14966]
- 128018967: host cell factor 1-like isoform X1 [K14966]
- 128022305: host cell factor 1-like isoform X1 [K14966]
- 127961983: THAP domain-containing protein 11-like [K23211]
- 128017017: THAP domain-containing protein 11-like [K23211]
- mmadhca (127988237): metabolism of cobalamin associated Da [K26006]
- 128019744: methylmalonic aciduria and homocystinuria type D homolog, mitochondrial-like [K26006]
